Organism: Trinickia dabaoshanensis. Proteins placed by automatic annotation (unreviewed entries).

Sub-pathway: malonyl-CoA from acetyl-CoA
Step 1 of 1: biotin carboxylase (EC 6.3.4.14). Genes: accC (C0Z18_03355, A0A2N7W1E9)
  N(6)-biotinyl-L-lysyl-[protein] + hydrogencarbonate + ATP = N(6)-carboxybiotinyl-L-lysyl-[protein] + ADP + phosphate + H(+) [RHEA:13501]
Step 1 of 1: acetyl-CoA carboxytransferase (EC 2.1.3.15). Genes: accD (C0Z18_24715, A0A2N7VGB3), accD (C0Z18_22595, A0A2N7VHK5), accA (C0Z18_01110, A0A2N7W320)
  N(6)-carboxybiotinyl-L-lysyl-[protein] + acetyl-CoA = N(6)-biotinyl-L-lysyl-[protein] + malonyl-CoA [RHEA:54728]

Pathway: malonyl-CoA biosynthesis (lipid metabolism) in Trinickia dabaoshanensis.
